Organism: Brassica oleracea

Inferred computationally, by protein orthology, from the curated rice pathway; names of forms and residue numbers follow that pathway's proteins.

Steps (the source gives no order):

Reaction 1: Conversion of L-Glu to L-Asp
Equation: L-Glu + OA => L-Asp + 2OG
Location: plastid stroma
Catalyst: aspartate aminotransferase, L-aspartate:2-oxoglutarate transaminase activity (EC 2.6.1.1)
Where:
  L-Glu = L-glutamate(1-)
  OA = oxaloacetate(2-)
  L-Asp = L-aspartate(1-)
  2OG = 2-oxoglutarate(2-)
  aspartate aminotransferase = any of Homologues of aspartate aminotransferase, Homologues of aspartate transaminase, Homologues of Aminotransferase
  Homologues of aspartate aminotransferase = any of LOC106322507, Bo00915s040
  Homologues of aspartate transaminase = any of LOC106336660, LOC106341740
  Homologues of Aminotransferase = any of LOC106337354, LOC106311364
Follows, from another pathway: Asparaginase

Reaction 2: Formation of L-Asn catalyzed by asparagine synthase
Equation: L-Gln + L-Asp + ATP + H2O => PPi + L-Glu + L-Asn + AMP
Location: cytosol
Catalyst: Homologues of asparagine synthetase, asparagine synthase (glutamine-hydrolyzing) activity (EC 6.3.5.4)
Where:
  L-Gln = L-glutamine zwitterion
  L-Asn = L-asparagine zwitterion
  Homologues of asparagine synthetase = any of LOC106334931, LOC106328066
Follows, from another pathway: Aspartate aminotransferase

Reaction 3: Formation of L-Asn catalyzed by aspartate-ammonia ligase
Equation: L-Asp + NH3 + ATP => PPi + L-Asn + AMP
Location: cytosol
Catalyst: Homologues of asparagine synthetase, aspartate-ammonia ligase activity (EC 6.3.1.1)

Genes (8): Bo00915s040, LOC106311364, LOC106322507, LOC106328066, LOC106334931, LOC106336660, LOC106337354, LOC106341740

Pathway: Asparagine biosynthesis
Plant Reactome R-BOL-1119553; GO: obsolete L-asparagine biosynthetic process from oxaloacetate (GO:0019266)

Parent pathway: Amino acid biosynthesis